Fructose and mannose metabolism - Sphingomonas panacis
KEGG pathway span00051
Organism: Sphingomonas panacis (Prokaryotes > Bacteria > Alphaproteobacteria > Sphingomonas)
Derived from the reference map by orthology, which does not show that the pathway is active here.
Class: Metabolism > Carbohydrate metabolism

GDP-Man biosynthesis, Fru-6P => GDP-Man (module M01000, complete in this genome)
1) D-Fructose 6-phosphate <=> D-Mannose 6-phosphate. D-Mannose 6-phosphate <=> D-Fructose 6-phosphate (R00772, EC 5.3.1.8). Catalysed by mannose-6-phosphate isomerase: AWL63_06950.
2) D-Mannose 6-phosphate <=> D-Mannose 1-phosphate (R01818, EC 5.4.2.8). Catalysed by phosphomannomutase: AWL63_05120.
3) D-Mannose 1-phosphate => GDP-mannose. GTP + D-Mannose 1-phosphate <=> Diphosphate + GDP-mannose (R00885, EC 2.7.7.13). Catalysed by mannose-1-phosphate guanylyltransferase: AWL63_05335.

GDP-L-Fuc biosynthesis, GDP-Man => GDP-L-Fuc (module M01016, complete in this genome)
1) GDP-mannose => GDP-4-dehydro-6-deoxy-D-mannose. GDP-mannose <=> GDP-4-dehydro-6-deoxy-D-mannose + H2O (R00888, EC 4.2.1.47). Catalysed by GDPmannose 4,6-dehydratase: AWL63_10025.
2) GDP-4-dehydro-6-deoxy-D-mannose => GDP-L-fucose. GDP-L-fucose + NADP+ <=> GDP-4-dehydro-6-deoxy-D-mannose + NADPH + H+ (R05692, EC 1.1.1.271). Catalysed by GDP-L-fucose synthase: AWL63_10030.

Further reactions
D-Fructose => D-Fructose 6-phosphate. ATP + D-Fructose <=> ADP + D-Fructose 6-phosphate (R00760, EC 2.7.1.4). Catalysed by fructokinase: AWL63_05415, AWL63_14385.
D-Fructose 1,6-bisphosphate => D-Fructose 6-phosphate. D-Fructose 1,6-bisphosphate + H2O <=> D-Fructose 6-phosphate + Orthophosphate (R00762, EC 3.1.3.11). Catalysed by fructose-1,6-bisphosphatase II / sedoheptulose-1,7-bisphosphatase: glpX (AWL63_21560).
D-Fructose 1,6-bisphosphate <=> D-Glyceraldehyde 3-phosphate. D-Fructose 1,6-bisphosphate <=> Glycerone phosphate + D-Glyceraldehyde 3-phosphate (R01068, EC 4.1.2.13). Catalysed by fructose-bisphosphate aldolase, class I: AWL63_21775.
D-Glyceraldehyde 3-phosphate <=> Glycerone phosphate (R01015, EC 5.3.1.1). Catalysed by triosephosphate isomerase (TIM): AWL63_21115.
D-Fructose 1-phosphate <=> Glycerone phosphate + D-Glyceraldehyde (R02568, EC 4.1.2.13). Catalysed by fructose-bisphosphate aldolase, class I: AWL63_21775.
D-Mannose => D-Mannose 6-phosphate. Protein N(pi)-phospho-L-histidine + D-Mannose <=> Protein histidine + D-Mannose 6-phosphate (R02630, EC 2.7.1.191). Catalysed by mannose PTS system EIIA component: AWL63_14315.
Fructan => D-Fructose. Fructan(n+1) + H2O <=> D-Fructose + Fructan(n) (R00879, EC 3.2.1.80). Catalysed by fructan beta-fructosidase: AWL63_14395.
L-Rhamnofuranose => L-Rhamnono-1,4-lactone. L-Rhamnofuranose + NAD+ <=> L-Rhamnono-1,4-lactone + NADH + H+ (R03942, EC 1.1.1.173). Catalysed by L-rhamnose 1-dehydrogenase: AWL63_05960.
L-Rhamnonate => 2-Dehydro-3-deoxy-L-rhamnonate. L-Rhamnonate <=> 2-Dehydro-3-deoxy-L-rhamnonate + H2O (R03774, EC 4.2.1.90). Catalysed by L-rhamnonate dehydratase: AWL63_05970.
2-Dehydro-3-deoxy-L-rhamnonate => 2,4-Diketo-3-deoxy-L-fuconate. 2-Dehydro-3-deoxy-L-rhamnonate + NAD+ <=> 2,4-Diketo-3-deoxy-L-fuconate + NADH + H+ (R11339, EC 1.1.1.401). Catalysed by 2-dehydro-3-deoxy-L-rhamnonate dehydrogenase (NAD+): AWL63_05980.
2,4-Diketo-3-deoxy-L-fuconate => (S)-Lactate. 2,4-Diketo-3-deoxy-L-fuconate + H2O <=> (S)-Lactate + Pyruvate (R10691, EC 3.7.1.26). Catalysed by 2,4-didehydro-3-deoxy-L-rhamnonate hydrolase: AWL63_05975, AWL63_14415.
alpha-D-Glucose <=> D-Fructose (R00878, EC 5.3.1.5). Catalysed by xylose isomerase: AWL63_00190, AWL63_14525.
D-Allose 6-phosphate <=> D-Allulose 6-phosphate (R09030, EC 5.3.1.6). Catalysed by ribose 5-phosphate isomerase B: AWL63_01310.
L-Fucose => L-Fucono-1,5-lactone. L-Fucose + NAD+ <=> L-Fucono-1,5-lactone + NADH + H+ (R08926, EC 1.1.1.122). Catalysed by D-threo-aldose 1-dehydrogenase: AWL63_03160.
L-Fucono-1,5-lactone => L-Fuconate. L-Fucono-1,5-lactone + H2O <=> L-Fuconate (R10689, EC 3.1.1.120). Catalysed by L-fucono-1,5-lactonase: AWL63_03120.
L-Fuconate => 2-Dehydro-3-deoxy-L-fuconate. L-Fuconate <=> 2-Dehydro-3-deoxy-L-fuconate + H2O (R03688, EC 4.2.1.68). Catalysed by L-fuconate dehydratase: AWL63_17735.
2-Dehydro-3-deoxy-L-fuconate => 2,4-Diketo-3-deoxy-L-fuconate. 2-Dehydro-3-deoxy-L-fuconate + NAD+ <=> 2,4-Diketo-3-deoxy-L-fuconate + NADH + H+ (R10690, EC 1.1.1.434). Catalysed by 2-dehydro-3-deoxy-L-fuconate 4-dehydrogenase: AWL63_03110.
L-Rhamnose => L-Rhamnono-1,4-lactone. L-Rhamnose + NADP+ <=> L-Rhamnono-1,4-lactone + NADPH + H+ (R10788, EC 1.1.1.377, 1.1.1.378). Catalysed by L-rhamnose 1-dehydrogenase: AWL63_05960.
L-Rhamnose => L-Rhamnono-1,4-lactone. L-Rhamnose + NAD+ <=> L-Rhamnono-1,4-lactone + NADH + H+ (R10995, EC 1.1.1.378). Catalysed by L-rhamnose 1-dehydrogenase: AWL63_05960.
D-Mannitol 1-phosphate <=> Mannitol. D-Mannitol 1-phosphate + H2O <=> Mannitol + Orthophosphate (R02167, EC 3.1.3.22). Catalysed by mannitol-1-/sugar-/sorbitol-6-phosphatase: AWL63_22815.

Modules complete in this genome
GDP-L-Fuc biosynthesis, GDP-Man => GDP-L-Fuc (M01016)
GDP-Man biosynthesis, Fru-6P => GDP-Man (M01000)
